# Novobiocin biosynthesis - Prevotella sp. oral taxon 299
KEGG pathway pro00401
Organism: Prevotella sp. oral taxon 299 (Prokaryotes > Bacteria > Bacteroidota > Prevotella)
Genes are placed on KEGG's reference pathway by orthology. The organism may not use every step.
Class: Metabolism > Biosynthesis of other secondary metabolites

## Reactions
- L-Tyrosine <=> 3-(4-Hydroxyphenyl)pyruvate. L-Tyrosine + 2-Oxoglutarate <=> 3-(4-Hydroxyphenyl)pyruvate + L-Glutamate (R00734, EC 2.6.1.1, 2.6.1.9). Catalysed by aspartate aminotransferase: HMPREF0669_00355, HMPREF0669_01123; histidinol-phosphate aminotransferase: HMPREF0669_01901, HMPREF0669_00711.
